Threonine biosynthesis in Levilactobacillus brevis LMT1-73

Genome GCF_003813165.1 (Bacilli); 1 of 3 orthologous groups present.

- ThrB, Homoserine kinase (COG0083; EC 2.7.1.39): EGU21_RS05215 (WP_011667323.1, 293 aa)
  L-homoserine + ATP = O-phospho-L-homoserine + ADP + H(+)
Not found in this genome: SrkA (COG2334), ThrC (COG0498)
